Triacylglycerol biosynthesis in Nocardioides cavernae

Class: Glycerolipid metabolism. Proteins placed by automatic annotation (unreviewed entries).

Member: diacylglycerol O-acyltransferase (EC 2.3.1.20). Genes: F4692_000389 (A0A7Y9GZN6), F4692_001301 (A0A7Y9H1G7), F4692_000693 (A0A7Y9H1X1)
  an acyl-CoA + a 1,2-diacyl-sn-glycerol = a triacyl-sn-glycerol + CoA [RHEA:10868]
